Propanoate metabolism - Rasiella rasia
KEGG pathway mgel00640
Organism: Rasiella rasia (Prokaryotes > Bacteria > Bacteroidota > Rasiella)
Derived from the reference map by orthology, which does not show that the pathway is active here.
Only part of this genome's gene assignments is listed here.
Class: Metabolism > Carbohydrate metabolism

Propanoyl-CoA metabolism, propanoyl-CoA => succinyl-CoA (module M00741, partly present):
1. Propanoyl-CoA => (S)-Methylmalonyl-CoA. Reaction R01859.
2. (S)-Methylmalonyl-CoA <=> (R)-Methylmalonyl-CoA. (R)-Methylmalonyl-CoA <=> (S)-Methylmalonyl-CoA (R02765, EC 5.1.99.1). Catalysed by methylmalonyl-CoA/ethylmalonyl-CoA epimerase: mce (G5B37_09880).
3. (R)-Methylmalonyl-CoA <=> Succinyl-CoA (R00833, EC 5.4.99.2). Catalysed by methylmalonyl-CoA mutase: scpA (G5B37_00365).

Further reactions:
  Propanoyl-CoA <=> Propionyladenylate. Propionyladenylate + CoA <=> AMP + Propanoyl-CoA (R00926, EC 6.2.1.1). Catalysed by acetyl-CoA synthetase: acs (G5B37_09505).
  Propionyladenylate <=> Propanoate. ATP + Propanoate <=> Diphosphate + Propionyladenylate (R01354, EC 6.2.1.1). Catalysed by acetyl-CoA synthetase: acs.
  Enzyme N6-(dihydrolipoyl)lysine => Enzyme N6-(lipoyl)lysine. Enzyme N6-(dihydrolipoyl)lysine + NAD+ <=> Enzyme N6-(lipoyl)lysine + NADH + H+ (R07618, EC 1.8.1.4). Catalysed by dihydrolipoyl dehydrogenase: lpdA (G5B37_02890), lpdA (G5B37_04545).
  Acetyl-CoA => Malonyl-CoA. ATP + Acetyl-CoA + HCO3- <=> ADP + Orthophosphate + Malonyl-CoA (R00742, EC 6.4.1.2). Catalysed by acetyl-CoA carboxylase, biotin carboxylase subunit: accC (G5B37_09835); acetyl-CoA carboxylase carboxyl transferase subunit alpha: G5B37_14170; acetyl-CoA carboxylase carboxyl transferase subunit beta: G5B37_12855; acetyl-CoA carboxylase biotin carboxyl carrier protein: accB (G5B37_09840).
  Succinate <=> Succinyl-CoA. ATP + Succinate + CoA <=> ADP + Orthophosphate + Succinyl-CoA (R00405, EC 6.2.1.5). Catalysed by succinyl-CoA synthetase alpha subunit: sucD (G5B37_01875); succinyl-CoA synthetase beta subunit: sucC (G5B37_05040).
